MapMan bin: RNA processing > pre-mRNA splicing > U1/U2/U4/U5-associated Sm accessory ribonucleoprotein complex > component Sm-F
Species: Medicago truncatula
Database: MapMan bin assignment (PLAZA 5.0)
Identifier: 16.2.2.6
Parent bin: RNA processing > pre-mRNA splicing > U1/U2/U4/U5-associated Sm accessory ribonucleoprotein complex

Genes assigned to this bin (1):
- Medtr4g128050
